Gluconeogenesis in Lysobacter dokdonensis DS-58

Class: Carbohydrate biosynthesis. Proteins placed by automatic annotation (unreviewed entries).

Member: phosphoenolpyruvate carboxykinase (GTP) (EC 4.1.1.32). Genes: pckG (LF41_2020, A0A0A2WDK1)
  oxaloacetate + GTP = phosphoenolpyruvate + GDP + CO2 [RHEA:10388]
Member: pyruvate, water dikinase (EC 2.7.9.2). Genes: LF41_123 (A0A0A2WGY7)
  pyruvate + ATP + H2O = phosphoenolpyruvate + AMP + phosphate + 2 H(+) [RHEA:11364]
Member: glucose-6-phosphate isomerase (EC 5.3.1.9). Genes: pgi (LF41_2475, A0A0A2WIE8)
  alpha-D-glucose 6-phosphate = beta-D-fructose 6-phosphate [RHEA:11816]
Member: triose-phosphate isomerase (EC 5.3.1.1). Genes: tpiA (LF41_2840, A0A0A2WGA1)
  D-glyceraldehyde 3-phosphate = dihydroxyacetone phosphate [RHEA:18585]
